# Smox
Organism: Rattus norvegicus (translated from human by orthology)
Identifier: A0A0G2JY83

Regulation collected from pathway and interaction resources:
- A0A0G2JSI8 regulates transcription of Smox [HTRIdb; PMID 20610535]
- Foxp3 regulates transcription of Smox [HTRIdb; PMID 20554955]